One subsystem of EMBL GEMs Aneurinibacillus migulanus DSM 2895, a genome-scale metabolic model of Aneurinibacillus migulanus DSM 2895: 12 reactions and 16 genes.
The model file names no subsystems; reactions are grouped by the subsystem or pathway that their identifiers have in BiGG, VMH, KEGG or MetaCyc, so a group may be only a fragment of its pathway.

reaction | equation | compartment | EC | gene rule | PMID
Fumarase | Fumarate + H2O <=> L-Malate | cytosol | 4.2.1.2 | AF333_RS08440 or fumC | -
Malate dehydrogenase | L-Malate + Nicotinamide adenine dinucleotide <=> H+ + Nicotinamide adenine dinucleotide - reduced + Oxaloacetate | cytosol | 1.1.1.37 | mdh | -
Citrate synthase | Acetyl-CoA + H2O + Oxaloacetate => Citrate + Coenzyme A + H+ | cytosol | 2.3.3.3 | citZ | -
Aconitase | Citrate <=> Isocitrate | cytosol | 4.2.1.3 | acnA or acnA | -
Aconitase (half-reaction B, Isocitrate hydro-lyase) | Cis-Aconitate + H2O <=> Isocitrate | cytosol | 4.2.1.3 | acnA or acnA | -
Isocitrate dehydrogenase (NADP) | Isocitrate + Nicotinamide adenine dinucleotide phosphate <=> 2-Oxoglutarate + CO2 + Nicotinamide adenine dinucleotide phosphate - reduced | cytosol | 1.1.1.42 | WP_043068738.1 | -
2-Oxogluterate dehydrogenase | 2-Oxoglutarate + Coenzyme A + Nicotinamide adenine dinucleotide => CO2 + Nicotinamide adenine dinucleotide - reduced + Succinyl-CoA | cytosol | 2.3.1.61 | odhB and lpdA and WP_080787674.1 | -
Succinyl-CoA synthetase (ADP-forming) | ATP + Coenzyme A + Succinate <=> ADP + Phosphate + Succinyl-CoA | cytosol | 6.2.1.5 | sucD and sucC | -
Aconitase (half-reaction A, Citrate hydro-lyase) | Citrate <=> Cis-Aconitate + H2O | cytosol | 4.2.1.3 | acnA or acnA | -
Malate dehydrogenase (ubiquinone 8 as acceptor) | L-Malate + Ubiquinone-8 => Oxaloacetate + Ubiquinol-8 | cytosol | - | AF333_RS08695 | -
Malate dehydrogenase (menaquinone 8 as acceptor) | L-Malate + Menaquinone 8 => Menaquinol 8 + Oxaloacetate | cytosol | - | AF333_RS08695 | -
Succinate dehydrogenase | Flavin adenine dinucleotide reduced + Fumarate => Flavin adenine dinucleotide oxidized + Succinate | cytosol | 1.3.5.1 | WP_080787732.1 or (sdhB and sdhA and AF333_RS05480) | -

Genes: acnA, odhB, lpdA, WP_080787674.1, citZ, AF333_RS08440, fumC, WP_043068738.1, mdh, AF333_RS08695, WP_080787732.1, sdhB, sdhA, AF333_RS05480, sucD, sucC

Subsystem: Citric Acid Cycle